A KEGG organism pathway
Organism: Aliarcobacter cryaerophilus (Prokaryotes > Bacteria > Campylobacterota > Aliarcobacter)
Derived from the reference map by orthology, which does not show that the pathway is active here.

## Interactions and regulation (reference wiring, genes placed by orthology)
  Key: -> activation, -| inhibition, => induced expression, =| repressed expression, --- binding, -+- dissociation, ..> indirect effect, -/- lost interaction, ... state change.
  ACRYA_0020 [acrA]/ACRYA_1250 [acrA] --- ACRYA_0021 [acrB]/ACRYA_1251 [acrB]
  the complex of ACRYA_0020 [acrA]/ACRYA_1250 [acrA] + ACRYA_0021 [acrB]/ACRYA_1251 [acrB] --- ACRYA_1241 [tolC]/ACRYA_1249 [tolC]/ACRYA_1314 [tolC]
  lpxA -> KDO2-lipid A
  dltD --- dltB

## Genes
  ACRYA_2026: phosphoethanolamine transferase [K03760; EC 2.7.8.43]
  amiA (ACRYA_1561): N-acetylmuramoyl-L-alanine amidase [K01448; EC 3.5.1.28]
  htrA (ACRYA_1712): periplasmic heat shock serine protease HtrA, Do family [K04771; EC 3.4.21.107]
  ACRYA_0020: RND family efflux system, membrane fusion protein [K03585]
  ACRYA_1250: RND family efflux system, membrane fusion protein [K03585]
  ACRYA_0021: RND family efflux system, inner membrane transporter, AcrB family [K18138]
  ACRYA_1251: RND family efflux system, inner membrane transporter, AcrB family [K18138]
  ACRYA_1241: RND family efflux system, outer membrane channel protein, TolC family [K12340]
  ACRYA_1249: RND family efflux system, outer membrane channel protein, TolC family [K12340]
  ACRYA_1314: RND family efflux system, outer membrane channel protein, TolC family [K12340]
  lpxA (ACRYA_0101): UDP-N-acetylglucosamine acyltransferase [K00677; EC 2.3.1.129]
  dltA (ACRYA_0843): D-alanine--[D-alanyl carrier protein] ligase [K03367; EC 6.1.1.13]
  dltB (ACRYA_0842): peptidoglycan:teichoic acid D-alanyltransferase [K03739]
  dltD (ACRYA_0841): D-alanyl carrier protein:peptidoglycan D-alanyltransferase [K03740]

The pathway described above: Cationic antimicrobial peptide (CAMP) resistance - Aliarcobacter cryaerophilus
KEGG pathway acre01503
Class: Human Diseases > Drug resistance: antimicrobial
